A KEGG organism pathway
Organism: Flavisolibacter tropicus (Prokaryotes > Bacteria > Bacteroidota > Flavisolibacter)
Projected from a reference pathway through KEGG orthologs, so not all of it need apply to this organism.

Reaction sequence 1:
Step 1: GTP => Formamidopyrimidine nucleoside triphosphate. GTP + H2O <=> Formamidopyrimidine nucleoside triphosphate (R00428, EC 3.5.4.16). Catalysed by GTP cyclohydrolase IA: SY85_00940, SY85_08205.
Step 2: Formamidopyrimidine nucleoside triphosphate => 2,5-Diaminopyrimidine nucleoside triphosphate. Formamidopyrimidine nucleoside triphosphate + H2O <=> 2,5-Diaminopyrimidine nucleoside triphosphate + Formate (R05046, EC 3.5.4.16). Catalysed by GTP cyclohydrolase IA: SY85_00940, SY85_08205.
Step 3: 2,5-Diaminopyrimidine nucleoside triphosphate <=> 2,5-Diamino-6-(5'-triphosphoryl-3',4'-trihydroxy-2'-oxopentyl)-amino-4-oxopyrimidine (R05048, EC 3.5.4.16). Catalysed by GTP cyclohydrolase IA: SY85_00940, SY85_08205.
Step 4: 2,5-Diamino-6-(5'-triphosphoryl-3',4'-trihydroxy-2'-oxopentyl)-amino-4-oxopyrimidine => 7,8-Dihydroneopterin 3'-triphosphate. 7,8-Dihydroneopterin 3'-triphosphate + H2O <=> 2,5-Diamino-6-(5'-triphosphoryl-3',4'-trihydroxy-2'-oxopentyl)-amino-4-oxopyrimidine (R04639, EC 3.5.4.16). Catalysed by GTP cyclohydrolase IA: SY85_00940, SY85_08205.
Step 5: 7,8-Dihydroneopterin 3'-triphosphate => 6-Carboxy-5,6,7,8-tetrahydropterin. 7,8-Dihydroneopterin 3'-triphosphate + H2O <=> 6-Carboxy-5,6,7,8-tetrahydropterin + Acetaldehyde + Triphosphate (R09959, EC 4.1.2.50). Catalysed by 6-pyruvoyltetrahydropterin/6-carboxytetrahydropterin synthase: SY85_08210, SY85_08215.
Step 6: 6-Carboxy-5,6,7,8-tetrahydropterin => 7-Carboxy-7-carbaguanine. 6-Carboxy-5,6,7,8-tetrahydropterin <=> 7-Carboxy-7-carbaguanine + Ammonia (R10002, EC 4.3.99.3). Catalysed by 7-carboxy-7-deazaguanine synthase: SY85_11515.
Step 7: 7-Carboxy-7-carbaguanine => 7-Cyano-7-carbaguanine. 2 ATP + Ammonia + 7-Carboxy-7-carbaguanine <=> 2 AMP + 2 Diphosphate + 7-Cyano-7-carbaguanine (R09978, EC 6.3.4.20). Catalysed by 7-cyano-7-deazaguanine synthase: SY85_11520.
Step 8: 7-Cyano-7-carbaguanine => 7-Aminomethyl-7-carbaguanine. 7-Aminomethyl-7-carbaguanine + 2 NADP+ <=> 7-Cyano-7-carbaguanine + 2 NADPH + 2 H+ (R07605, EC 1.7.1.13). Catalysed by 7-cyano-7-deazaguanine reductase: SY85_11525.

Reaction sequence 2 (genes listed for only part of it):
Step 1: GTP => Formamidopyrimidine nucleoside triphosphate. Reaction R00428 (SY85_00940, SY85_08205), as in step 1 of reaction sequence 1.
Step 2: Formamidopyrimidine nucleoside triphosphate => 2,5-Diaminopyrimidine nucleoside triphosphate. Reaction R05046 (SY85_00940, SY85_08205), as in step 2 of reaction sequence 1.
Step 3: 2,5-Diaminopyrimidine nucleoside triphosphate => 2,5-Diamino-6-(5'-triphosphoryl-3',4'-trihydroxy-2'-oxopentyl)-amino-4-oxopyrimidine. Reaction R05048 (SY85_00940, SY85_08205), as in step 3 of reaction sequence 1.
Step 4: 2,5-Diamino-6-(5'-triphosphoryl-3',4'-trihydroxy-2'-oxopentyl)-amino-4-oxopyrimidine => 7,8-Dihydroneopterin 3'-triphosphate. Reaction R04639 (SY85_00940, SY85_08205), as in step 4 of reaction sequence 1.
Step 5: 7,8-Dihydroneopterin 3'-triphosphate => Dihydroneopterin phosphate. Reaction R04638. No gene is listed for this step.
Step 6: Dihydroneopterin phosphate => 7,8-Dihydroneopterin. Reaction R04621. No gene is listed for this step.
Step 7: 7,8-Dihydroneopterin => 6-(Hydroxymethyl)-7,8-dihydropterin. 7,8-Dihydroneopterin <=> Glycolaldehyde + 6-(Hydroxymethyl)-7,8-dihydropterin (R03504, EC 4.1.2.25). Catalysed by 7,8-dihydroneopterin aldolase/epimerase/oxygenase: SY85_01185.
Step 8: 6-(Hydroxymethyl)-7,8-dihydropterin => 6-Hydroxymethyl-7,8-dihydropterin diphosphate. ATP + 6-(Hydroxymethyl)-7,8-dihydropterin <=> AMP + 6-Hydroxymethyl-7,8-dihydropterin diphosphate (R03503, EC 2.7.6.3). Catalysed by 2-amino-4-hydroxy-6-hydroxymethyldihydropteridine diphosphokinase: SY85_22115.
Step 9: From the product of step 7: 6-(Hydroxymethyl)-7,8-dihydropterin => Dihydropteroate. 6-(Hydroxymethyl)-7,8-dihydropterin + 4-Aminobenzoate <=> Dihydropteroate + H2O (R03066, EC 2.5.1.15). Catalysed by dihydropteroate synthase: SY85_01395.
Step 10: From the product of step 8: 6-Hydroxymethyl-7,8-dihydropterin diphosphate => Dihydropteroate. 6-Hydroxymethyl-7,8-dihydropterin diphosphate + 4-Aminobenzoate <=> Diphosphate + Dihydropteroate (R03067, EC 2.5.1.15). Catalysed by dihydropteroate synthase: SY85_01395.
Step 11: Dihydropteroate => Dihydrofolate. ATP + Dihydropteroate + L-Glutamate <=> ADP + Orthophosphate + Dihydrofolate (R02237, EC 6.3.2.12, 6.3.2.17). Catalysed by dihydrofolate synthase / folylpolyglutamate synthase: SY85_04535.
Step 12: Dihydrofolate <=> Tetrahydrofolate. Tetrahydrofolate + NAD+ <=> Dihydrofolate + NADH + H+ (R00936, EC 1.5.1.3). Catalysed by dihydrofolate reductase: SY85_06035. Alternatively: Tetrahydrofolate + NADP+ <=> Dihydrofolate + NADPH + H+ (R00939, EC 1.5.1.3). Catalysed by dihydrofolate reductase: SY85_06035.

Further reactions:
- GTP => 2,5-Diamino-6-(5-phospho-D-ribosylamino)pyrimidin-4(3H)-one. GTP + 4 H2O <=> Formate + 2,5-Diamino-6-(5-phospho-D-ribosylamino)pyrimidin-4(3H)-one + 2 Orthophosphate (R00425, EC 3.5.4.25). Catalysed by 3,4-dihydroxy 2-butanone 4-phosphate synthase / GTP cyclohydrolase II: SY85_22765.
- 7,8-Dihydroneopterin 3'-triphosphate => 6-Pyruvoyltetrahydropterin. 7,8-Dihydroneopterin 3'-triphosphate <=> 6-Pyruvoyltetrahydropterin + Triphosphate (R04286, EC 4.2.3.12). Catalysed by 6-pyruvoyltetrahydropterin/6-carboxytetrahydropterin synthase: SY85_08210, SY85_08215.
- 7,8-Dihydroneopterin => 7,8-Dihydroxanthopterin. 7,8-Dihydroneopterin + Oxygen <=> 7,8-Dihydroxanthopterin + Formate + Glycolaldehyde (R11037, EC 1.13.11.81). Catalysed by 7,8-dihydroneopterin aldolase/epimerase/oxygenase: SY85_01185.
- 7,8-Dihydroneopterin <=> 7,8-Dihydromonapterin (R11073, EC 5.1.99.8). Catalysed by 7,8-dihydroneopterin aldolase/epimerase/oxygenase: SY85_01185.
- Dihydrofolate <=> Folate. Dihydrofolate + NAD+ <=> Folate + NADH + H+ (R02235, EC 1.5.1.3). Catalysed by dihydrofolate reductase: SY85_06035.
- Folate => Tetrahydrofolate. Tetrahydrofolate + 2 NAD+ <=> Folate + 2 NADH + 2 H+ (R00937, EC 1.5.1.3). Catalysed by dihydrofolate reductase: SY85_06035.
- Tetrahydrofolate <=> THF-L-glutamate. ATP + Tetrahydrofolate + L-Glutamate <=> ADP + Orthophosphate + THF-L-glutamate (R00942, EC 6.3.2.17). Catalysed by dihydrofolate synthase / folylpolyglutamate synthase: SY85_04535.
- Folate => Tetrahydrofolate. Tetrahydrofolate + 2 NADP+ <=> Folate + 2 NADPH + 2 H+ (R00940, EC 1.5.1.3). Catalysed by dihydrofolate reductase: SY85_06035.
- Dihydrofolate <=> Folate. Dihydrofolate + NADP+ <=> Folate + NADPH + H+ (R02236, EC 1.5.1.3). Catalysed by dihydrofolate reductase: SY85_06035.
- 4a-Hydroxytetrahydrobiopterin => Dihydrobiopterin. 4a-Hydroxytetrahydrobiopterin <=> Dihydrobiopterin + H2O (R04734, EC 4.2.1.96). Catalysed by 4a-hydroxytetrahydrobiopterin dehydratase: SY85_15930.
- 7,8-Dihydrobiopterin => Tetrahydrobiopterin. Tetrahydrobiopterin + NADP+ <=> 7,8-Dihydrobiopterin + NADPH + H+ (R11765, EC 1.5.1.3). Catalysed by dihydrofolate reductase: SY85_06035.
- Chorismate => 4-Amino-4-deoxychorismate. Chorismate + L-Glutamine <=> 4-Amino-4-deoxychorismate + L-Glutamate (R01716, EC 2.6.1.85). Catalysed by para-aminobenzoate synthetase component I: SY85_21050.
- THF-polyglutamate <=> THF-polyglutamate. ATP + THF-polyglutamate(n) + L-Glutamate <=> ADP + Orthophosphate + THF-polyglutamate(n+1) (R04241, EC 6.3.2.17). Catalysed by dihydrofolate synthase / folylpolyglutamate synthase: SY85_04535.

Name of this pathway: Folate biosynthesis - Flavisolibacter tropicus
KEGG pathway fla00790
Class: Metabolism > Metabolism of cofactors and vitamins

Modules complete in this genome:
- PreQ1 biosynthesis, GTP => 7-Aminomethyl-7-deazaguanine (M00988)
